Spliceosome - Phocoena sinus (vaquita) (part 2 of 2)
KEGG pathway psiu03040
Organism: Phocoena sinus (vaquita) (Eukaryotes > Animals > Mammals > Artiodactyla)
Derived from the reference map by orthology, which does not show that the pathway is active here.

Genes:
  116745686: U6 spliceosomal RNA [K14280]
  116745692: U6 spliceosomal RNA [K14280]
  116745698: U6 spliceosomal RNA [K14280]
  116745699: U6 spliceosomal RNA [K14280]
  116745701: U6 spliceosomal RNA [K14280]
  116745703: U6 spliceosomal RNA [K14280]
  116745706: U6 spliceosomal RNA [K14280]
  116745712: U6 spliceosomal RNA [K14280]
  116745717: U6 spliceosomal RNA [K14280]
  116745721: U6 spliceosomal RNA [K14280]
  116745726: U6 spliceosomal RNA [K14280]
  116745729: U6 spliceosomal RNA [K14280]
  116745735: U6 spliceosomal RNA [K14280]
  116745738: U6 spliceosomal RNA [K14280]
  116745744: U6 spliceosomal RNA [K14280]
  116746539: U6 spliceosomal RNA [K14280]
  116746540: U6 spliceosomal RNA [K14280]
  116746541: U6 spliceosomal RNA [K14280]
  116746542: U6 spliceosomal RNA [K14280]
  116746543: U6 spliceosomal RNA [K14280]
  116746544: U6 spliceosomal RNA [K14280]
  116746545: U6 spliceosomal RNA [K14280]
  116746546: U6 spliceosomal RNA [K14280]
  116746548: U6 spliceosomal RNA [K14280]
  116746549: U6 spliceosomal RNA [K14280]
  116746550: U6 spliceosomal RNA [K14280]
  116746551: U6 spliceosomal RNA [K14280]
  116746552: U6 spliceosomal RNA [K14280]
  116746555: U6 spliceosomal RNA [K14280]
  116746557: U6 spliceosomal RNA [K14280]
  116746561: U6 spliceosomal RNA [K14280]
  116746906: U6 spliceosomal RNA [K14280]
  116746907: U6 spliceosomal RNA [K14280]
  116746908: U6 spliceosomal RNA [K14280]
  116746909: U6 spliceosomal RNA [K14280]
  116746910: U6 spliceosomal RNA [K14280]
  116746923: U6 spliceosomal RNA [K14280]
  116746924: U6 spliceosomal RNA [K14280]
  116746925: U6 spliceosomal RNA [K14280]
  116748151: U6 spliceosomal RNA [K14280]
  116748152: U6 spliceosomal RNA [K14280]
  116748153: U6 spliceosomal RNA [K14280]
  116748154: U6 spliceosomal RNA [K14280]
  116748155: U6 spliceosomal RNA [K14280]
  116748159: U6 spliceosomal RNA [K14280]
  116748160: U6 spliceosomal RNA [K14280]
  116748161: U6 spliceosomal RNA [K14280]
  116748164: U6 spliceosomal RNA [K14280]
  116748165: U6 spliceosomal RNA [K14280]
  116748169: U6 spliceosomal RNA [K14280]
  116748200: U6 spliceosomal RNA [K14280]
  116748201: U6 spliceosomal RNA [K14280]
  116748202: U6 spliceosomal RNA [K14280]
  116748203: U6 spliceosomal RNA [K14280]
  116748204: U6 spliceosomal RNA [K14280]
  116748205: U6 spliceosomal RNA [K14280]
  116748207: U6 spliceosomal RNA [K14280]
  116748208: U6 spliceosomal RNA [K14280]
  116748209: U6 spliceosomal RNA [K14280]
  116748210: U6 spliceosomal RNA [K14280]
  116748211: U6 spliceosomal RNA [K14280]
  116748212: U6 spliceosomal RNA [K14280]
  116748213: U6 spliceosomal RNA [K14280]
  116748214: U6 spliceosomal RNA [K14280]
  116748215: U6 spliceosomal RNA [K14280]
  116748216: U6 spliceosomal RNA [K14280]
  116748218: U6 spliceosomal RNA [K14280]
  116748219: U6 spliceosomal RNA [K14280]
  116748220: U6 spliceosomal RNA [K14280]
  116748221: U6 spliceosomal RNA [K14280]
  116748222: U6 spliceosomal RNA [K14280]
  116748223: U6 spliceosomal RNA [K14280]
  116748224: U6 spliceosomal RNA [K14280]
  116748225: U6 spliceosomal RNA [K14280]
  116748226: U6 spliceosomal RNA [K14280]
  116748227: U6 spliceosomal RNA [K14280]
  116748229: U6 spliceosomal RNA [K14280]
  116748230: U6 spliceosomal RNA [K14280]
  116748231: U6 spliceosomal RNA [K14280]
  116748232: U6 spliceosomal RNA [K14280]
  116748233: U6 spliceosomal RNA [K14280]
  116748235: U6 spliceosomal RNA [K14280]
  116748236: U6 spliceosomal RNA [K14280]
  116748238: U6 spliceosomal RNA [K14280]
  116748239: U6 spliceosomal RNA [K14280]
  116748241: U6 spliceosomal RNA [K14280]
  116748243: U6 spliceosomal RNA [K14280]
  116748244: U6 spliceosomal RNA [K14280]
  116748245: U6 spliceosomal RNA [K14280]
  116748326: U6 spliceosomal RNA [K14280]
  116750028: U6 spliceosomal RNA [K14280]
  116750029: U6 spliceosomal RNA [K14280]
  116750030: U6 spliceosomal RNA [K14280]
  116750031: U6 spliceosomal RNA [K14280]
  116750032: U6 spliceosomal RNA [K14280]
  116750034: U6 spliceosomal RNA [K14280]
  116750035: U6 spliceosomal RNA [K14280]
  116750036: U6 spliceosomal RNA [K14280]
  116750037: U6 spliceosomal RNA [K14280]
  116750039: U6 spliceosomal RNA [K14280]
  116750040: U6 spliceosomal RNA [K14280]
  116750041: U6 spliceosomal RNA [K14280]
  116750042: U6 spliceosomal RNA [K14280]
  116750043: U6 spliceosomal RNA [K14280]
  116750045: U6 spliceosomal RNA [K14280]
  116750047: U6 spliceosomal RNA [K14280]
  116750048: U6 spliceosomal RNA [K14280]
  116750049: U6 spliceosomal RNA [K14280]
  116750050: U6 spliceosomal RNA [K14280]
  116750051: U6 spliceosomal RNA [K14280]
  116750052: U6 spliceosomal RNA [K14280]
  116750054: U6 spliceosomal RNA [K14280]
  116750055: U6 spliceosomal RNA [K14280]
  116750056: U6 spliceosomal RNA [K14280]
  116750058: U6 spliceosomal RNA [K14280]
  116750059: U6 spliceosomal RNA [K14280]
  116750061: U6 spliceosomal RNA [K14280]
  116750062: U6 spliceosomal RNA [K14280]
  116750063: U6 spliceosomal RNA [K14280]
  116750065: U6 spliceosomal RNA [K14280]
  116750066: U6 spliceosomal RNA [K14280]
  116750071: U6 spliceosomal RNA [K14280]
  116750072: U6 spliceosomal RNA [K14280]
  116750073: U6 spliceosomal RNA [K14280]
  116750074: U6 spliceosomal RNA [K14280]
  116750075: U6 spliceosomal RNA [K14280]
  116750078: U6 spliceosomal RNA [K14280]
  116750080: U6 spliceosomal RNA [K14280]
  116750081: U6 spliceosomal RNA [K14280]
  116750085: U6 spliceosomal RNA [K14280]
  116750087: U6 spliceosomal RNA [K14280]
  116750268: U6 spliceosomal RNA [K14280]
  116750279: U6 spliceosomal RNA [K14280]
  116750284: U6 spliceosomal RNA [K14280]
  116750285: U6 spliceosomal RNA [K14280]
  116750286: U6 spliceosomal RNA [K14280]
  116750287: U6 spliceosomal RNA [K14280]
  116750288: U6 spliceosomal RNA [K14280]
  116750289: U6 spliceosomal RNA [K14280]
  116750290: U6 spliceosomal RNA [K14280]
  116750292: U6 spliceosomal RNA [K14280]
  116750293: U6 spliceosomal RNA [K14280]
  116750294: U6 spliceosomal RNA [K14280]
  116750295: U6 spliceosomal RNA [K14280]
  116750296: U6 spliceosomal RNA [K14280]
  116750297: U6 spliceosomal RNA [K14280]
  116750298: U6 spliceosomal RNA [K14280]
  116750299: U6 spliceosomal RNA [K14280]
  116750300: U6 spliceosomal RNA [K14280]
  116750301: U6 spliceosomal RNA [K14280]
  116750303: U6 spliceosomal RNA [K14280]
  116750304: U6 spliceosomal RNA [K14280]
  116750305: U6 spliceosomal RNA [K14280]
  116750306: U6 spliceosomal RNA [K14280]
  116750307: U6 spliceosomal RNA [K14280]
  116752358: U6 spliceosomal RNA [K14280]
  116752359: U6 spliceosomal RNA [K14280]
  116752361: U6 spliceosomal RNA [K14280]
  116752362: U6 spliceosomal RNA [K14280]
  116752363: U6 spliceosomal RNA [K14280]
  116752364: U6 spliceosomal RNA [K14280]
  116752365: U6 spliceosomal RNA [K14280]
  116752366: U6 spliceosomal RNA [K14280]
  116752367: U6 spliceosomal RNA [K14280]
  116752368: U6 spliceosomal RNA [K14280]
  116752369: U6 spliceosomal RNA [K14280]
  116752370: U6 spliceosomal RNA [K14280]
  116752371: U6 spliceosomal RNA [K14280]
  116752372: U6 spliceosomal RNA [K14280]
  116752374: U6 spliceosomal RNA [K14280]
  116752375: U6 spliceosomal RNA [K14280]
  116752378: U6 spliceosomal RNA [K14280]
  116752379: U6 spliceosomal RNA [K14280]
  116752380: U6 spliceosomal RNA [K14280]
  116752381: U6 spliceosomal RNA [K14280]
  116752382: U6 spliceosomal RNA [K14280]
  116752383: U6 spliceosomal RNA [K14280]
  116752384: U6 spliceosomal RNA [K14280]
  116752386: U6 spliceosomal RNA [K14280]
  116752389: U6 spliceosomal RNA [K14280]
  116752390: U6 spliceosomal RNA [K14280]
  116752391: U6 spliceosomal RNA [K14280]
  116752392: U6 spliceosomal RNA [K14280]
  116752395: U6 spliceosomal RNA [K14280]
  116752396: U6 spliceosomal RNA [K14280]
  116752398: U6 spliceosomal RNA [K14280]
  116752400: U6 spliceosomal RNA [K14280]
  116752402: U6 spliceosomal RNA [K14280]
  116752447: U6 spliceosomal RNA [K14280]
  116752448: U6 spliceosomal RNA [K14280]
  116752449: U6 spliceosomal RNA [K14280]
  116752450: U6 spliceosomal RNA [K14280]
  116752451: U6 spliceosomal RNA [K14280]
  116752452: U6 spliceosomal RNA [K14280]
  116752453: U6 spliceosomal RNA [K14280]
  116752454: U6 spliceosomal RNA [K14280]
  116752455: U6 spliceosomal RNA [K14280]
  116752456: U6 spliceosomal RNA [K14280]
  116752457: U6 spliceosomal RNA [K14280]
  116752458: U6 spliceosomal RNA [K14280]
  116752459: U6 spliceosomal RNA [K14280]
  116752460: U6 spliceosomal RNA [K14280]
  116752461: U6 spliceosomal RNA [K14280]
  116752462: U6 spliceosomal RNA [K14280]
  116752463: U6 spliceosomal RNA [K14280]
  116752464: U6 spliceosomal RNA [K14280]
  116752465: U6 spliceosomal RNA [K14280]
  116752466: U6 spliceosomal RNA [K14280]
  116752467: U6 spliceosomal RNA [K14280]
  116752468: U6 spliceosomal RNA [K14280]
  116752469: U6 spliceosomal RNA [K14280]
  116752470: U6 spliceosomal RNA [K14280]
  116752472: U6 spliceosomal RNA [K14280]
  116752473: U6 spliceosomal RNA [K14280]
  116752474: U6 spliceosomal RNA [K14280]
  116752475: U6 spliceosomal RNA [K14280]
  116752476: U6 spliceosomal RNA [K14280]
  116752477: U6 spliceosomal RNA [K14280]
  116752478: U6 spliceosomal RNA [K14280]
  116752479: U6 spliceosomal RNA [K14280]
  116752480: U6 spliceosomal RNA [K14280]
  116753693: U6 spliceosomal RNA [K14280]
  116753694: U6 spliceosomal RNA [K14280]
  116753735: U6 spliceosomal RNA [K14280]
  116753736: U6 spliceosomal RNA [K14280]
  116753737: U6 spliceosomal RNA [K14280]
  116753738: U6 spliceosomal RNA [K14280]
  116753739: U6 spliceosomal RNA [K14280]
  116753740: U6 spliceosomal RNA [K14280]
  116753741: U6 spliceosomal RNA [K14280]
  116753742: U6 spliceosomal RNA [K14280]
  116753743: U6 spliceosomal RNA [K14280]
  116753744: U6 spliceosomal RNA [K14280]
  116753745: U6 spliceosomal RNA [K14280]
  116753746: U6 spliceosomal RNA [K14280]
  116753747: U6 spliceosomal RNA [K14280]
  116753748: U6 spliceosomal RNA [K14280]
  116753749: U6 spliceosomal RNA [K14280]
  116753750: U6 spliceosomal RNA [K14280]
  116753751: U6 spliceosomal RNA [K14280]
  116753753: U6 spliceosomal RNA [K14280]
  116753754: U6 spliceosomal RNA [K14280]
  116753755: U6 spliceosomal RNA [K14280]
  116753756: U6 spliceosomal RNA [K14280]
  116753757: U6 spliceosomal RNA [K14280]
  116753760: U6 spliceosomal RNA [K14280]
  116753761: U6 spliceosomal RNA [K14280]
  116753764: U6 spliceosomal RNA [K14280]
  116753765: U6 spliceosomal RNA [K14280]
  116753766: U6 spliceosomal RNA [K14280]
  116753767: U6 spliceosomal RNA [K14280]
  116753771: U6 spliceosomal RNA [K14280]
  116753772: U6 spliceosomal RNA [K14280]
  116753773: U6 spliceosomal RNA [K14280]
  116753775: U6 spliceosomal RNA [K14280]
  116754856: U6 spliceosomal RNA [K14280]
  116754857: U6 spliceosomal RNA [K14280]
  116754858: U6 spliceosomal RNA [K14280]
  116754860: U6 spliceosomal RNA [K14280]
  116754861: U6 spliceosomal RNA [K14280]
  116754862: U6 spliceosomal RNA [K14280]
  116754863: U6 spliceosomal RNA [K14280]
  116754864: U6 spliceosomal RNA [K14280]
  116754865: U6 spliceosomal RNA [K14280]
  116754866: U6 spliceosomal RNA [K14280]
  116754867: U6 spliceosomal RNA [K14280]
  116754868: U6 spliceosomal RNA [K14280]
  116754869: U6 spliceosomal RNA [K14280]
  116754870: U6 spliceosomal RNA [K14280]
  116754871: U6 spliceosomal RNA [K14280]
  116754872: U6 spliceosomal RNA [K14280]
  116754873: U6 spliceosomal RNA [K14280]
  116754874: U6 spliceosomal RNA [K14280]
  116754875: U6 spliceosomal RNA [K14280]
  116754877: U6 spliceosomal RNA [K14280]
  116754878: U6 spliceosomal RNA [K14280]
  116754879: U6 spliceosomal RNA [K14280]
  116754880: U6 spliceosomal RNA [K14280]
  116754881: U6 spliceosomal RNA [K14280]
  116754883: U6 spliceosomal RNA [K14280]
  116754886: U6 spliceosomal RNA [K14280]
  116754887: U6 spliceosomal RNA [K14280]
  116756165: U6 spliceosomal RNA [K14280]
  116756166: U6 spliceosomal RNA [K14280]
  116756201: U6 spliceosomal RNA [K14280]
  116756202: U6 spliceosomal RNA [K14280]
  116756203: U6 spliceosomal RNA [K14280]
  116756204: U6 spliceosomal RNA [K14280]
  116756205: U6 spliceosomal RNA [K14280]
  116756206: U6 spliceosomal RNA [K14280]
  116756207: U6 spliceosomal RNA [K14280]
  116756208: U6 spliceosomal RNA [K14280]
  116756209: U6 spliceosomal RNA [K14280]
  116756210: U6 spliceosomal RNA [K14280]
  116756211: U6 spliceosomal RNA [K14280]
  116756212: U6 spliceosomal RNA [K14280]
  116756213: U6 spliceosomal RNA [K14280]
  116756214: U6 spliceosomal RNA [K14280]
  116756215: U6 spliceosomal RNA [K14280]
  116756216: U6 spliceosomal RNA [K14280]
  116756218: U6 spliceosomal RNA [K14280]
  116756219: U6 spliceosomal RNA [K14280]
  116756220: U6 spliceosomal RNA [K14280]
  116756221: U6 spliceosomal RNA [K14280]
  116756223: U6 spliceosomal RNA [K14280]
  116756224: U6 spliceosomal RNA [K14280]
  116756225: U6 spliceosomal RNA [K14280]
  116756226: U6 spliceosomal RNA [K14280]
  116756227: U6 spliceosomal RNA [K14280]
  116756228: U6 spliceosomal RNA [K14280]
  116756230: U6 spliceosomal RNA [K14280]
  116756231: U6 spliceosomal RNA [K14280]
  116756232: U6 spliceosomal RNA [K14280]
  116756234: U6 spliceosomal RNA [K14280]
  116756235: U6 spliceosomal RNA [K14280]
  116756236: U6 spliceosomal RNA [K14280]
  116756239: U6 spliceosomal RNA [K14280]
  116756240: U6 spliceosomal RNA [K14280]
  116756243: U6 spliceosomal RNA [K14280]
  116756245: U6 spliceosomal RNA [K14280]
  116756246: U6 spliceosomal RNA [K14280]
  116757197: U6 spliceosomal RNA [K14280]
  116757240: U6 spliceosomal RNA [K14280]
  116757241: U6 spliceosomal RNA [K14280]
  116757242: U6 spliceosomal RNA [K14280]
  116757244: U6 spliceosomal RNA [K14280]
  116757245: U6 spliceosomal RNA [K14280]
  116757246: U6 spliceosomal RNA [K14280]
  116757247: U6 spliceosomal RNA [K14280]
  116757248: U6 spliceosomal RNA [K14280]
  116757249: U6 spliceosomal RNA [K14280]
  116757250: U6 spliceosomal RNA [K14280]
  116757251: U6 spliceosomal RNA [K14280]
  116757252: U6 spliceosomal RNA [K14280]
  116757253: U6 spliceosomal RNA [K14280]
  116757255: U6 spliceosomal RNA [K14280]
  116757256: U6 spliceosomal RNA [K14280]
  116757257: U6 spliceosomal RNA [K14280]
  116757258: U6 spliceosomal RNA [K14280]
  116757259: U6 spliceosomal RNA [K14280]
  116757260: U6 spliceosomal RNA [K14280]
  116757261: U6 spliceosomal RNA [K14280]
  116757262: U6 spliceosomal RNA [K14280]
  116757263: U6 spliceosomal RNA [K14280]
  116757264: U6 spliceosomal RNA [K14280]
  116757266: U6 spliceosomal RNA [K14280]
  116757267: U6 spliceosomal RNA [K14280]
  116757268: U6 spliceosomal RNA [K14280]
  116757270: U6 spliceosomal RNA [K14280]
  116757271: U6 spliceosomal RNA [K14280]
  116757272: U6 spliceosomal RNA [K14280]
  116757273: U6 spliceosomal RNA [K14280]
  116757274: U6 spliceosomal RNA [K14280]
  116757275: U6 spliceosomal RNA [K14280]
  116757278: U6 spliceosomal RNA [K14280]
  116757279: U6 spliceosomal RNA [K14280]
  116757280: U6 spliceosomal RNA [K14280]
  116757281: U6 spliceosomal RNA [K14280]
  116758899: U6 spliceosomal RNA [K14280]
  116758900: U6 spliceosomal RNA [K14280]
  116758901: U6 spliceosomal RNA [K14280]
  116758903: U6 spliceosomal RNA [K14280]
  116758904: U6 spliceosomal RNA [K14280]
  116758905: U6 spliceosomal RNA [K14280]
  116758906: U6 spliceosomal RNA [K14280]
  116758907: U6 spliceosomal RNA [K14280]
  116758908: U6 spliceosomal RNA [K14280]
  116758909: U6 spliceosomal RNA [K14280]
  116758910: U6 spliceosomal RNA [K14280]
  116758911: U6 spliceosomal RNA [K14280]
  116758912: U6 spliceosomal RNA [K14280]
  116758913: U6 spliceosomal RNA [K14280]
  116758914: U6 spliceosomal RNA [K14280]
  116758916: U6 spliceosomal RNA [K14280]
  116758917: U6 spliceosomal RNA [K14280]
  116758919: U6 spliceosomal RNA [K14280]
  116758920: U6 spliceosomal RNA [K14280]
  116758922: U6 spliceosomal RNA [K14280]
  116758923: U6 spliceosomal RNA [K14280]
  116758924: U6 spliceosomal RNA [K14280]
  116758926: U6 spliceosomal RNA [K14280]
  116758928: U6 spliceosomal RNA [K14280]
  116758930: U6 spliceosomal RNA [K14280]
  116758931: U6 spliceosomal RNA [K14280]
  116759891: U6 spliceosomal RNA [K14280]
  116759919: U6 spliceosomal RNA [K14280]
  116759920: U6 spliceosomal RNA [K14280]
  116759921: U6 spliceosomal RNA [K14280]
  116759924: U6 spliceosomal RNA [K14280]
  116759925: U6 spliceosomal RNA [K14280]
  116759926: U6 spliceosomal RNA [K14280]
  116759927: U6 spliceosomal RNA [K14280]
  116759928: U6 spliceosomal RNA [K14280]
  116759929: U6 spliceosomal RNA [K14280]
  116759930: U6 spliceosomal RNA [K14280]
  116759931: U6 spliceosomal RNA [K14280]
  116759932: U6 spliceosomal RNA [K14280]
  116759933: U6 spliceosomal RNA [K14280]
  116759935: U6 spliceosomal RNA [K14280]
  116759936: U6 spliceosomal RNA [K14280]
  116759937: U6 spliceosomal RNA [K14280]
  116759939: U6 spliceosomal RNA [K14280]
  116759940: U6 spliceosomal RNA [K14280]
  116759941: U6 spliceosomal RNA [K14280]
  116759942: U6 spliceosomal RNA [K14280]
  116759943: U6 spliceosomal RNA [K14280]
  116759944: U6 spliceosomal RNA [K14280]
  116759945: U6 spliceosomal RNA [K14280]
  116759947: U6 spliceosomal RNA [K14280]
  116759948: U6 spliceosomal RNA [K14280]
  116759949: U6 spliceosomal RNA [K14280]
  116759950: U6 spliceosomal RNA [K14280]
  116759951: U6 spliceosomal RNA [K14280]
  116759952: U6 spliceosomal RNA [K14280]
  116759954: U6 spliceosomal RNA [K14280]
  116759955: U6 spliceosomal RNA [K14280]
  116759958: U6 spliceosomal RNA [K14280]
  116759960: U6 spliceosomal RNA [K14280]
  116759962: U6 spliceosomal RNA [K14280]
  116759963: U6 spliceosomal RNA [K14280]
  116761377: U6 spliceosomal RNA [K14280]
  116761379: U6 spliceosomal RNA [K14280]
  116761381: U6 spliceosomal RNA [K14280]
  116761383: U6 spliceosomal RNA [K14280]
  116761384: U6 spliceosomal RNA [K14280]
  116761385: U6 spliceosomal RNA [K14280]
  116761388: U6 spliceosomal RNA [K14280]
  116761405: U6 spliceosomal RNA [K14280]
  116761418: U6 spliceosomal RNA [K14280]
  116761428: U6 spliceosomal RNA [K14280]
  116761429: U6 spliceosomal RNA [K14280]
  116761430: U6 spliceosomal RNA [K14280]
  116761431: U6 spliceosomal RNA [K14280]
  116761432: U6 spliceosomal RNA [K14280]
  116761433: U6 spliceosomal RNA [K14280]
  116761434: U6 spliceosomal RNA [K14280]
  116761435: U6 spliceosomal RNA [K14280]
  116761436: U6 spliceosomal RNA [K14280]
  116761437: U6 spliceosomal RNA [K14280]
  116761438: U6 spliceosomal RNA [K14280]
  116761439: U6 spliceosomal RNA [K14280]
  116761440: U6 spliceosomal RNA [K14280]
  116761441: U6 spliceosomal RNA [K14280]
  116761442: U6 spliceosomal RNA [K14280]
  116761443: U6 spliceosomal RNA [K14280]
  116761445: U6 spliceosomal RNA [K14280]
  116761446: U6 spliceosomal RNA [K14280]
  116761447: U6 spliceosomal RNA [K14280]
  116761448: U6 spliceosomal RNA [K14280]
  116761449: U6 spliceosomal RNA [K14280]
  116761450: U6 spliceosomal RNA [K14280]
  116761451: U6 spliceosomal RNA [K14280]
  116761452: U6 spliceosomal RNA [K14280]
  116761453: U6 spliceosomal RNA [K14280]
  116761454: U6 spliceosomal RNA [K14280]
  116761456: U6 spliceosomal RNA [K14280]
  116761457: U6 spliceosomal RNA [K14280]
  116761458: U6 spliceosomal RNA [K14280]
  116761459: U6 spliceosomal RNA [K14280]
  116761460: U6 spliceosomal RNA [K14280]
  116761461: U6 spliceosomal RNA [K14280]
  116761462: U6 spliceosomal RNA [K14280]
  116761463: U6 spliceosomal RNA [K14280]
  116761465: U6 spliceosomal RNA [K14280]
  116761467: U6 spliceosomal RNA [K14280]
  116761468: U6 spliceosomal RNA [K14280]
  116761469: U6 spliceosomal RNA [K14280]
  116761471: U6 spliceosomal RNA [K14280]
  116761472: U6 spliceosomal RNA [K14280]
  116762943: U6 spliceosomal RNA [K14280]
  116762944: U6 spliceosomal RNA [K14280]
  116762945: U6 spliceosomal RNA [K14280]
  116762946: U6 spliceosomal RNA [K14280]
  116762947: U6 spliceosomal RNA [K14280]
  116762948: U6 spliceosomal RNA [K14280]
  116762949: U6 spliceosomal RNA [K14280]
  116762951: U6 spliceosomal RNA [K14280]
  116762952: U6 spliceosomal RNA [K14280]
  116762953: U6 spliceosomal RNA [K14280]
  116762955: U6 spliceosomal RNA [K14280]
  116762986: U6 spliceosomal RNA [K14280]
  116762987: U6 spliceosomal RNA [K14280]
  116762988: U6 spliceosomal RNA [K14280]
  116762989: U6 spliceosomal RNA [K14280]
  116762990: U6 spliceosomal RNA [K14280]
  116762991: U6 spliceosomal RNA [K14280]
  116762992: U6 spliceosomal RNA [K14280]
  116762993: U6 spliceosomal RNA [K14280]
  116762994: U6 spliceosomal RNA [K14280]
  116762995: U6 spliceosomal RNA [K14280]
  116762996: U6 spliceosomal RNA [K14280]
  116762997: U6 spliceosomal RNA [K14280]
  116762998: U6 spliceosomal RNA [K14280]
  116762999: U6 spliceosomal RNA [K14280]
  116763000: U6 spliceosomal RNA [K14280]
  116763001: U6 spliceosomal RNA [K14280]
  116763002: U6 spliceosomal RNA [K14280]
  116763003: U6 spliceosomal RNA [K14280]
  116763004: U6 spliceosomal RNA [K14280]
  116763005: U6 spliceosomal RNA [K14280]
  116763007: U6 spliceosomal RNA [K14280]
  116763008: U6 spliceosomal RNA [K14280]
  116763009: U6 spliceosomal RNA [K14280]
  116763010: U6 spliceosomal RNA [K14280]
  116763011: U6 spliceosomal RNA [K14280]
  116763013: U6 spliceosomal RNA [K14280]
  116763014: U6 spliceosomal RNA [K14280]
  116763015: U6 spliceosomal RNA [K14280]
  116763016: U6 spliceosomal RNA [K14280]
  116763017: U6 spliceosomal RNA [K14280]
  116763018: U6 spliceosomal RNA [K14280]
  116763019: U6 spliceosomal RNA [K14280]
  116763020: U6 spliceosomal RNA [K14280]
  116763021: U6 spliceosomal RNA [K14280]
  116763022: U6 spliceosomal RNA [K14280]
  116763812: U6 spliceosomal RNA [K14280]
  116763813: U6 spliceosomal RNA [K14280]
  116763814: U6 spliceosomal RNA [K14280]
  116763815: U6 spliceosomal RNA [K14280]
  116763816: U6 spliceosomal RNA [K14280]
  116763817: U6 spliceosomal RNA [K14280]
  116763818: U6 spliceosomal RNA [K14280]
  116763819: U6 spliceosomal RNA [K14280]
  116763821: U6 spliceosomal RNA [K14280]
  116763822: U6 spliceosomal RNA [K14280]
  116763823: U6 spliceosomal RNA [K14280]
  116763824: U6 spliceosomal RNA [K14280]
  116763825: U6 spliceosomal RNA [K14280]
  116763826: U6 spliceosomal RNA [K14280]
  116763827: U6 spliceosomal RNA [K14280]
  116763828: U6 spliceosomal RNA [K14280]
  116763829: U6 spliceosomal RNA [K14280]
  116763830: U6 spliceosomal RNA [K14280]
  116763832: U6 spliceosomal RNA [K14280]
  116763833: U6 spliceosomal RNA [K14280]
  116763834: U6 spliceosomal RNA [K14280]
  116764822: U6 spliceosomal RNA [K14280]
  116764823: U6 spliceosomal RNA [K14280]
  116764824: U6 spliceosomal RNA [K14280]
  116764825: U6 spliceosomal RNA [K14280]
  116764826: U6 spliceosomal RNA [K14280]
  116764827: U6 spliceosomal RNA [K14280]
  116764828: U6 spliceosomal RNA [K14280]
  116764830: U6 spliceosomal RNA [K14280]
  116764831: U6 spliceosomal RNA [K14280]
  116764832: U6 spliceosomal RNA [K14280]
  116764833: U6 spliceosomal RNA [K14280]
  116764834: U6 spliceosomal RNA [K14280]
  116764835: U6 spliceosomal RNA [K14280]
  116764836: U6 spliceosomal RNA [K14280]
  116764837: U6 spliceosomal RNA [K14280]
  116764838: U6 spliceosomal RNA [K14280]
  116764839: U6 spliceosomal RNA [K14280]
  116764841: U6 spliceosomal RNA [K14280]
  116764842: U6 spliceosomal RNA [K14280]
  116764843: U6 spliceosomal RNA [K14280]
  116764844: U6 spliceosomal RNA [K14280]
  116764845: U6 spliceosomal RNA [K14280]
  116764846: U6 spliceosomal RNA [K14280]
  116764847: U6 spliceosomal RNA [K14280]
  116764848: U6 spliceosomal RNA [K14280]
  116764849: U6 spliceosomal RNA [K14280]
  116764852: U6 spliceosomal RNA [K14280]
  116764853: U6 spliceosomal RNA [K14280]
  116764854: U6 spliceosomal RNA [K14280]
  116764856: U6 spliceosomal RNA [K14280]
  116764858: U6 spliceosomal RNA [K14280]
  CASC3 (116745607): protein CASC3 [K14323]
  116748103: LOW QUALITY PROTEIN: retinitis pigmentosa 9 protein-like [K19604]
  RP9 (116759802): retinitis pigmentosa 9 protein [K19604]
  SRSF9 (116738750): serine\/arginine-rich splicing factor 9 isoform X1 [K21123]
  CWC25 (116746052): pre-mRNA-splicing factor CWC25 homolog isoform X1 [K28450]
  YJU2 (116751661): splicing factor YJU2 isoform X1 [K28527]
